MapMan bin: Chromatin organisation > DNA methylation > ROS1-mediated DNA demethylation > methylcytosine-specific DNA glycosylase (ROS1)
Species: Setaria italica
Database: MapMan bin assignment (PLAZA 5.0)
Identifier: 12.5.3.1
Parent bin: Chromatin organisation > DNA methylation > ROS1-mediated DNA demethylation

Genes assigned to this bin (5):
- Seita.1G164200
- Seita.1G164500
- Seita.2G152900
- Seita.3G223900
- Seita.9G185500
